Organism: Ligilactobacillus saerimneri 30a. Proteins placed by automatic annotation (unreviewed entries).

Sub-pathway: D-alanine from L-alanine
Step 1 of 1: alanine racemase (EC 5.1.1.1). Genes: D271_07429 (M5J617)
  L-alanine = D-alanine [RHEA:20249]

Pathway: D-alanine biosynthesis (amino-acid biosynthesis) in Ligilactobacillus saerimneri 30a.
